CTP biosynthesis via de novo pathway in Pimelobacter simplex

Class: Pyrimidine metabolism. Proteins placed by automatic annotation (unreviewed entries).

Sub-pathway: UDP from UMP (UMPK route)
Step 1 of 1: UMP kinase (EC 2.7.4.22). Genes: pyrH (KR76_18155, A0A0A1DNS7)
  UMP + ATP = UDP + ADP [RHEA:24400]

Sub-pathway: CTP from UDP
Step 2 of 2: CTP synthase (glutamine hydrolyzing) (EC 6.3.4.2). Genes: Q2YF99
  UTP + L-glutamine + ATP + H2O = CTP + L-glutamate + ADP + phosphate + 2 H(+) [RHEA:26426]
Step 2 of 2: CTP synthase (glutamine hydrolyzing) (EC 6.3.4.2). Genes: pyrG (KR76_12580, A0A0A1DTN0)
  UTP + L-glutamine + ATP + H2O = CTP + L-glutamate + ADP + phosphate + 2 H(+) [RHEA:26426]
  UTP + NH4(+) + ATP = CTP + ADP + phosphate + 2 H(+) [RHEA:16597]
  L-glutamine + H2O = L-glutamate + NH4(+) [RHEA:15889]
